A KEGG organism pathway
Organism: Oenanthe melanoleuca (Eastern black-eared wheatear) (Eukaryotes > Animals > Birds > Passeriformes)
Derived from the reference map by orthology, which does not show that the pathway is active here.

[Interactions and regulation (reference wiring, genes placed by orthology)]
- Key: -> activation, -| inhibition, => induced expression, =| repressed expression, --- binding, -+- dissociation, ..> indirect effect, -/- lost interaction, ... state change.
- TRAF2/TRAF5 ..> CHUK/IKBKB/IKBKG (phosphorylation)
- CHUK/IKBKB/IKBKG phosphorylates NFKBIA
- ITGB3 -> SRC
- SRC -> SYK
- SYK -> CARD9
- TLR2/130252788 [TLR2] -> MYD88
- MYD88 -> the complex of IRAK4 + TRAF6
- the complex of IRAK4 + TRAF6 -> CHUK; the complex of TAB1/TAB2 + MAP3K7
- the complex of TAB1/TAB2 + MAP3K7 -> CHUK/IKBKB/IKBKG
- CHUK -> IRF7
- IRF7 => 130265253 [IFNA]; 130265549 [IFNB]/130265550 [IFNB]
- NFKB1/RELA => 130250579 [BIRC2_3]; NFKB1; RELA
- C3 --- C5
- TLR3 -> TICAM1
- TICAM1 -> the complex of IRAK4 + TRAF6
- NFKB1/RELA => 130262009 [IL1B]/130266786 [IL1B]; IL6; IL12A/IL12B/130252086 [IL12B]
- RIGI -> MAVS
- MAVS -> the complex of IRAK4 + TRAF6; TRAF3
- TRAF3 -> the complex of IKBKE + TBK1
- the complex of IKBKE + TBK1 -> IRF7 (phosphorylation)
- IFIH1 -> MAVS
- CGAS -> Cyclic GMP-AMP
- Cyclic GMP-AMP -> STING1
- STING1 --- TBK1
- TBK1 -> IRF7
- EIF2AK2 phosphorylates EIF2S1
- PPP1CB/PPP1CA/PPP1CC -| EIF2S1 (dephosphorylation)
- 2-5A -> RNASEL
- 130265253 [IFNA]/130265549 [IFNB]/130265550 [IFNB] -> IFNAR1/IFNAR2
- IFNAR1/IFNAR2 --- JAK1/TYK2
- JAK1/TYK2 -> STAT1/STAT2 (phosphorylation)
- STAT1/STAT2 => EIF2AK2
- IFNG -> IFNGR1/IFNGR2
- IFNGR1/IFNGR2 --- JAK1/JAK2
- JAK1/JAK2 -> STAT1 (phosphorylation)
- STAT1 => EIF2AK2
- SOCS3 -| JAK1/TYK2
- 130263319 [ABCB2]/130262719 [ABCB3] --- the complex of PDIA3 + CALR
- CD74 --- 130262820 [MHC2] group (130262820 [MHC2], 130262837 [MHC2], 130262942 [MHC2], 130266244 [MHC2])
- SRPK1 -> SRSF1 group (SRSF1, SRSF2, SRSF3, SRSF5, SRSF6, SRSF4, SRSF7, 130266855 [SRSF4_5_6], 130251801 [SRSF7]) (phosphorylation)
- PIK3CA group (PIK3CA, PIK3CB, PIK3CD, PIK3R3, PIK3R2, PIK3R1) -> Phosphatidylinositol-3,4,5-trisphosphate
- Phosphatidylinositol-3,4,5-trisphosphate -> AKT3/AKT1/130262764 [AKT]
- AKT3/AKT1/130262764 [AKT] -| the complex of TSC1 + TSC2
- the complex of TSC1 + TSC2 -| RHEB
- RHEB -> MTOR
- FASLG -> FAS
- FAS -> FADD
- FADD -> 130255261 [CASP8]/130255263 [CASP8]
- 130255261 [CASP8]/130255263 [CASP8] -> CASP3; BID
- BID -> BAX; BAK1
- BAX -> 130250318 [CYC]
- 130250318 [CYC] -> CASP9
- CASP9 -> CASP3
- BAK1 -> 130250318 [CYC]
- TNFRSF1A -> TRADD (indirect effect)
- TRADD -> FADD
- BCL2 -| BAK1
- APAF1 -> CASP9

[Genes]
- PIK3CA (130256737): phosphatidylinositol 4,5-bisphosphate 3-kinase catalytic subunit alpha isoform [K00922; EC 2.7.1.153]
- PIK3CB (130256770): LOW QUALITY PROTEIN: phosphatidylinositol 4,5-bisphosphate 3-kinase catalytic subunit beta isoform [K00922; EC 2.7.1.153]
- PIK3CD (130261585): phosphatidylinositol 4,5-bisphosphate 3-kinase catalytic subunit delta isoform isoform X1 [K00922; EC 2.7.1.153]
- RNASEL (130256510): 2-5A-dependent ribonuclease isoform X1 [K01165]
- APAF1 (130266186): apoptotic protease-activating factor [K02084]
- BAX (130250076): apoptosis regulator BAX [K02159]
- BCL2 (130249137): apoptosis regulator Bcl-2 [K02161]
- CASP3 (130252292): caspase-3 [K02187; EC 3.4.22.56]
- FADD (130254053): FAS-associated death domain protein [K02373]
- NFKB1 (130252126): nuclear factor NF-kappa-B p105 subunit isoform X1 [K02580]
- PIK3R3 (130256118): phosphatidylinositol 3-kinase regulatory subunit gamma isoform X1 [K02649]
- PIK3R2 (130264528): phosphatidylinositol 3-kinase regulatory subunit beta [K02649]
- PIK3R1 (130265049): phosphatidylinositol 3-kinase regulatory subunit alpha isoform X1 [K02649]
- TNFRSF1A (130254769): tumor necrosis factor receptor superfamily member 1A isoform X1 [K03158]
- TRADD (130258047): tumor necrosis factor receptor type 1-associated DEATH domain protein [K03171]
- TRAF2 (130260219): TNF receptor-associated factor 2 isoform X1 [K03173; EC 2.3.2.27]
- TRAF3 (130254031): TNF receptor-associated factor 3 isoform X1 [K03174]
- TRAF6 (130253546): TNF receptor-associated factor 6 [K03175; EC 2.3.2.27]
- EIF2S1 (130253857): eukaryotic translation initiation factor 2 subunit 1 [K03237]
- EIF2B1 (130259688): translation initiation factor eIF-2B subunit alpha [K03239]
- EIF2B5 (130256890): translation initiation factor eIF-2B subunit epsilon [K03240]
- EIF2B3 (130255976): translation initiation factor eIF-2B subunit gamma [K03241]
- EIF2B4 (130251038): translation initiation factor eIF-2B subunit delta [K03680]
- 130251151: translation initiation factor eIF-2B subunit delta [K03680]
- EIF2B2 (130254166): translation initiation factor eIF-2B subunit beta [K03754]
- C3 (130263027): complement C3 isoform X1 [K03990]
- C5 (130260070): complement component 5 [K03994]
- FASLG (130256177): tumor necrosis factor ligand superfamily member 6 [K04389]
- FAS (130254603): tumor necrosis factor receptor superfamily member 6 [K04390]
- 130255261: caspase-8-like [K04398; EC 3.4.22.61]
- 130255263: caspase-8-like [K04398; EC 3.4.22.61]
- CASP9 (130261777): caspase-9 [K04399; EC 3.4.22.62]
- TAB1 (130263507): TGF-beta-activated kinase 1 and MAP3K7-binding protein 1 [K04403]
- TAB2 (130250537): TGF-beta-activated kinase 1 and MAP3K7-binding protein 2 isoform X1 [K04404]
- MAP3K7 (130251001): mitogen-activated protein kinase kinase kinase 7 isoform X1 [K04427; EC 2.7.11.25]
- JAK2 (130264739): tyrosine-protein kinase JAK2 isoform X1 [K04447; EC 2.7.10.2]
- AKT3 (130250549): RAC-gamma serine/threonine-protein kinase isoform X1 [K04456; EC 2.7.11.1]
- AKT1 (130254114): RAC-alpha serine/threonine-protein kinase [K04456; EC 2.7.11.1]
- 130262764: RAC-beta serine/threonine-protein kinase-like isoform X1 [K04456; EC 2.7.11.1]
- CHUK (130255162): inhibitor of nuclear factor kappa-B kinase subunit alpha [K04467; EC 2.7.11.10]
- 130262009: interleukin-1 beta-like [K04519]
- 130266786: interleukin-1 beta-like [K04519]
- BCL2L1 (130261540): bcl-2-like protein 1 [K04570]
- IFNG (130266695): interferon gamma [K04687]
- SOCS3 (130260373): suppressor of cytokine signaling 3 [K04696]
- BID (130262236): BH3 interacting domain death agonist [K04726]
- MYD88 (130249978): myeloid differentiation primary response protein MyD88 [K04729]
- IRAK4 (130262891): interleukin-1 receptor-associated kinase 4 [K04733; EC 2.7.11.1]
- NFKBIA (130254071): NF-kappa-B inhibitor alpha [K04734]
- RELA (130262766): transcription factor p65 isoform X1 [K04735]
- IFNAR1 (130251879): interferon alpha/beta receptor 1 [K05130]
- IFNAR2 (130251888): interferon alpha/beta receptor 2 [K05131]
- IFNGR1 (130250883): interferon gamma receptor 1 [K05132]
- IFNGR2 (130252009): interferon gamma receptor 2 [K05133]
- TLR3 (130252625): toll-like receptor 3 [K05401]
- IL6 (130248751): interleukin-6 [K05405]
- IL12A (130256960): interleukin-12 subunit alpha [K05406]
- TBK1 (130267074): serine/threonine-protein kinase TBK1 isoform X1 [K05410; EC 2.7.11.10]
- 130265253: interferon omega-1-like [K05414]
- 130265549: interferon-like [K05415]
- 130265550: interferon-like [K05415]
- 130252086: interleukin 12B [K05425]
- IL12B (130258777): interleukin-12 subunit beta [K05425]
- 130263319: antigen peptide transporter 1-like [K05653; EC 7.4.2.14]
- 130262719: LOW QUALITY PROTEIN: antigen peptide transporter 2-like [K05654; EC 7.4.2.14]
- SRC (130261238): proto-oncogene tyrosine-protein kinase Src isoform X1 [K05704; EC 2.7.10.2]
- TICAM1 (130264539): TIR domain-containing adapter molecule 1 [K05842]
- SYK (130265347): tyrosine-protein kinase SYK isoform X1 [K05855; EC 2.7.10.2]
- NECTIN1 (130262445): nectin-1 [K06081]
- PPP1CB (130250597): serine/threonine-protein phosphatase PP1-beta catalytic subunit [K06269; EC 3.1.3.16]
- PPP1CA (130253394): serine/threonine-protein phosphatase PP1-alpha catalytic subunit [K06269; EC 3.1.3.16]
- PPP1CC (130259893): serine/threonine-protein phosphatase PP1-gamma catalytic subunit [K06269; EC 3.1.3.16]
- ITGB3 (130264278): integrin beta-3 [K06493]
- CD74 (130258994): HLA class II histocompatibility antigen gamma chain isoform X1 [K06505]
- 130262820: class II histocompatibility antigen, B-L beta chain-like [K06752]
- 130262837: class II histocompatibility antigen, M alpha chain [K06752]
- 130262942: HLA class II histocompatibility antigen, DR alpha chain-like [K06752]
- 130266244: LOW QUALITY PROTEIN: rano class II histocompatibility antigen, B-1 beta chain-like [K06752]
- MTOR (130261695): serine/threonine-protein kinase mTOR isoform X1 [K07203; EC 2.7.11.1]
- TSC1 (130260075): tuberous sclerosis 1 [K07206]
- TSC2 (130259507): tuberin isoform X1 [K07207]
- RHEB (130266549): Ras homolog enriched in brain [K07208]
- IKBKB (130261961): inhibitor of nuclear factor kappa-B kinase subunit beta [K07209; EC 2.7.11.10]
- IKBKG (130266109): NF-kappa-B essential modulator isoform X1 [K07210]
- IKBKE (130263556): inhibitor of nuclear factor kappa-B kinase subunit epsilon [K07211; EC 2.7.11.10]
- PTPN11 (130259768): tyrosine-protein phosphatase non-receptor type 11 [K07293; EC 3.1.3.48]
- B2M (130257156): beta-2-microglobulin [K08055]
- PDIA3 (130257135): protein disulfide-isomerase A3 [K08056; EC 5.3.4.1]
- CALR (130262780): calreticulin [K08057]
- 130250318: cytochrome c [K08738]
- POU2F1 (130251015): POU domain, class 2, transcription factor 1 isoform X1 [K09364]
- POU2F3 (130262518): POU domain, class 2, transcription factor 3 isoform X1 [K09364]
- IRF7 (130253702): interferon regulatory factor 7 isoform X1 [K09447]
- TRAF5 (130251003): TNF receptor-associated factor 5 [K09849]
- PML (130257306): E3 SUMO-protein ligase PML [K10054; EC 2.3.2.-]
- 130252788: toll-like receptor 2 type-2 [K10159]
- TLR2 (130252789): toll-like receptor 2 [K10159]
- JAK1 (130256302): tyrosine-protein kinase JAK1 [K11217; EC 2.7.10.2]
- TYK2 (130262633): non-receptor tyrosine-protein kinase TYK2 [K11219; EC 2.7.10.2]
- STAT1 (130255273): signal transducer and activator of transcription 1-alpha/beta [K11220]
- STAT2 (130265681): signal transducer and activator of transcription 2 [K11221]
- RIGI (130265551): antiviral innate immune response receptor RIG-I [K12646; EC 5.6.2.6]
- IFIH1 (130255673): interferon-induced helicase C domain-containing protein 1 [K12647; EC 5.6.2.6]
- MAVS (130252064): mitochondrial antiviral-signaling protein [K12648]
- STING1 (130258650): stimulator of interferon genes protein isoform X1 [K12654]
- CARD9 (130260282): caspase recruitment domain-containing protein 9 isoform X1 [K12794]
- ALYREF (130260648): THO complex subunit 4 [K12881]
- SRSF1 (130260905): serine/arginine-rich splicing factor 1 [K12890]
- SRSF2 (130260461): serine/arginine-rich splicing factor 2/8 [K12891]
- SRSF3 (130263779): serine/arginine-rich splicing factor 3 [K12892]
- SRSF5 (130254450): serine/arginine-rich splicing factor 4/5/6 [K12893]
- SRSF6 (130261344): serine/arginine-rich splicing factor 4/5/6 [K12893]
- SRSF4 (130262097): serine/arginine-rich splicing factor 4/5/6 [K12893]
- 130266855: serine/arginine-rich splicing factor 4/5/6 [K12893]
- 130251801: serine/arginine-rich splicing factor 7 [K12896]
- SRSF7 (130251906): serine/arginine-rich splicing factor 7 [K12896]
- BAK1 (130263807): bcl-2 homologous antagonist/killer [K14021]
- HCFC1 (130262918): LOW QUALITY PROTEIN: host cell factor 1 [K14966]
- SRPK1 (130266473): SRSF protein kinase 1 isoform X1 [K15409; EC 2.7.11.1]
- 130250579: inhibitor of apoptosis protein-like [K16060]
- EIF2AK2 (130250636): interferon-induced, double-stranded RNA-activated protein kinase isoform X1 [K16195; EC 2.7.11.1]
- CGAS (130251656): cyclic GMP-AMP synthase [K17834; EC 2.7.7.86]
- HCFC2 (130248582): host cell factor 2 [K27390]

The pathway described above: Herpes simplex virus 1 infection - Oenanthe melanoleuca (Eastern black-eared wheatear)
KEGG pathway oma05168
Class: Human Diseases > Infectious disease: viral

Herpes simplex virus 1(HSV-1) is a common human pathogen, which initially infects orofacial mucosal surfaces. The virus replicates in epithelial cells at these sites, causing clinically overt disease characterized by vesicular lesions. HSV-1 then penetrates to the nervous system and establishes latency in sensory neurons. Throughout the lifetime of the host, HSV-1 may reactivate from its latent state and reinitiate a lytic infection cycle. HSV-1 has developed various mechanisms to escape its host innate immune responses and increased its capacity to replicate and to persist. ICP34.5, ICP0, ICP27, Us11 and Vhs (UL41) are the proteins involved in viral interference.
